Alternate Carbon Metabolism in Lysinimicrobium soli NBRC 109394
Subsystem of EMBL GEMs Lysinimicrobium soli NBRC 109394, a genome-scale metabolic model of Lysinimicrobium soli NBRC 109394. It holds 87 reactions and 69 genes.
The model file names no subsystems; reactions are grouped by the subsystem or pathway that their identifiers have in BiGG, VMH, KEGG or MetaCyc, so a group may be only a fragment of its pathway.

reaction | equation | compartment | EC | gene rule | PMID
2DGLCNRx: 2-dehydro-D-gluconate reductase (NADH) | H+ + NADH + 2-Dehydro-D-gluconate → D-Gluconate + NAD+ | cytosol | - | WP_062464710.1 | -
5DGLCNR: 5-dehydro-D-gluconate reductase | 5-Dehydro-D-gluconate + H+ + NADPH ⇌ D-Gluconate + NADP+ | cytosol | 1.1.1.69 | WP_062465227.1 | -
GNK: Gluconokinase | ATP + D-Gluconate → 6-Phospho-D-gluconate + ADP + H+ | cytosol | 2.7.1.12 | WP_082104537.1 | -
2DGLCNRy: 2-dehydro-D-gluconate reductase (NADPH) | H+ + NADPH + 2-Dehydro-D-gluconate → D-Gluconate + NADP+ | cytosol | 1.1.1.215 | WP_062464710.1 | -
AGDC: N-acetylglucosamine-6-phosphate deacetylase | N-Acetyl-D-glucosamine 6-phosphate + H2O → Acetate + D-Glucosamine 6-phosphate | cytosol | 3.5.1.25 | WP_062463282.1 | -
G6PDA: Glucosamine-6-phosphate deaminase | D-Glucosamine 6-phosphate + H2O → D-Fructose 6-phosphate + Ammonium | cytosol | 3.5.99.6 | WP_062463975.1 | -
F6PP: D-fructose 6-phosphate phosphatase | D-Fructose 6-phosphate + H2O → D-Fructose + Phosphate | cytosol | - | WP_062464664.1 or WP_062465380.1 | -
HEX7: Hexokinase (D-fructose:ATP) | ATP + D-Fructose → ADP + D-Fructose 6-phosphate + H+ | cytosol | 2.7.1.4 | WP_062461657.1 or WP_062463279.1 | -
MAN6PI: Mannose-6-phosphate isomerase | D-Mannose 6-phosphate ⇌ D-Fructose 6-phosphate | cytosol | 5.3.1.8 | WP_082104355.1 | -
XYLI2: Xylose isomerase | D-Glucose ⇌ D-Fructose | cytosol | 5.3.1.5 | WP_062463822.1 | -
ALCD19: Alcohol dehydrogenase (glycerol) | D-Glyceraldehyde + H+ + NADH ⇌ Glycerol + NAD+ | cytosol | 1.1.1.72 | - | -
GLYK: Glycerol kinase | ATP + Glycerol → ADP + Glycerol 3-phosphate + H+ | cytosol | 2.7.1.30 | WP_062460706.1 | -
G3PD2: Glycerol-3-phosphate dehydrogenase (NADP) | Glycerol 3-phosphate + NADP+ ⇌ Dihydroxyacetone phosphate + H+ + NADPH | cytosol | 1.1.1.94 | WP_062464376.1 | -
RMPA: Rhamnulose-1-phosphate aldolase | L-Rhamnulose 1-phosphate ⇌ Dihydroxyacetone phosphate + L-Lactaldehyde | cytosol | 4.1.2.19 | WP_082104469.1 | -
LCADi: Lactaldehyde dehydrogenase | H2O + L-Lactaldehyde + NAD+ → 2 H+ + L-Lactate + NADH | cytosol | 1.2.1.22 | WP_082104521.1 | -
LCARS: Lacaldehyde reductase (S-propane-1,2-diol forming) | H+ + L-Lactaldehyde + NADH ⇌ (S)-Propane-1,2-diol + NAD+ | cytosol | 1.1.1.77 | WP_062464075.1 | -
G3PT: Glycerol-3-phosphatase | Glycerol 3-phosphate + H2O → Glycerol + Phosphate | cytosol | 3.1.3.21 | WP_062464664.1 or WP_062465380.1 or WP_082104525.1 | -
ALLTAMH: Allantoate amidohydrolase | Allantoate + 2 H+ + 2 H2O → CO2 + 2 Ammonium + (-)-Ureidoglycolate | cytosol | 3.5.3.9 | WP_062463987.1 | -
ARAI: L-arabinose isomerase | L-Arabinose ⇌ L-Ribulose | cytosol | 5.3.1.4 | WP_062465233.1 | -
RBK_L1: L-ribulokinase (L-ribulose) | ATP + L-Ribulose → ADP + H+ + L-Ribulose 5-phosphate | cytosol | 2.7.1.16 | WP_062463399.1 | -
RBP4E: L-ribulose-phosphate 4-epimerase | L-Ribulose 5-phosphate ⇌ D-Xylulose 5-phosphate | cytosol | 5.1.3.4 | WP_062465234.1 | -
ARGDr: Arginine deiminase | L-Arginine + H2O → L-Citrulline + Ammonium | cytosol | 3.5.3.6 | WP_062462261.1 | -
BGLA1: 6-phospho-beta-glucosidase | H2O + 6pgg c → D-Glucose 6-phosphate + D-Glucose | cytosol | - | WP_062464092.1 | -
PGMT: Phosphoglucomutase | D-Glucose 1-phosphate ⇌ D-Glucose 6-phosphate | cytosol | 5.4.2.5 | WP_062464807.1 or WP_062465324.1 | -
CDGUNPD: 3,5-cyclic-nucleotide phosphodiesterase | H2O + Cyclic diguanosine monophosphate → H+ + 5-Phosphoguanylyl(3->5)guanosine | cytosol | - | WP_062461781.1 or WP_062464277.1 or WP_062464354.1 or WP_082104359.1 | -
DRBK: Deoxyribokinase | ATP + Deoxyribose → 2-Deoxy-D-ribose 5-phosphate + ADP + H+ | cytosol | 2.7.1.15 | WP_082104546.1 | -
DRPA: Deoxyribose-phosphate aldolase | 2-Deoxy-D-ribose 5-phosphate → Acetaldehyde + Glyceraldehyde 3-phosphate | cytosol | 4.1.2.4 | WP_062461471.1 | -
ALDD2x: Aldehyde dehydrogenase (acetaldehyde, NAD) | Acetaldehyde + H2O + NAD+ → Acetate + 2 H+ + NADH | cytosol | 1.2.1.5 | WP_062464031.1 or WP_082104521.1 | -
PPM2: Phosphopentomutase 2 (deoxyribose) | 2-Deoxy-D-ribose 1-phosphate ⇌ 2-Deoxy-D-ribose 5-phosphate | cytosol | 5.4.2.7 | WP_062464524.1 | -
FRUK: Fructose-1-phosphate kinase | ATP + D-Fructose 1-phosphate → ADP + D-Fructose 1,6-bisphosphate + H+ | cytosol | 2.7.1.56 | WP_062461723.1 | -
GALS3: A-galactosidase (melibiose) | H2O + Melibiose → D-Galactose + D-Glucose | cytosol | 3.2.1.22 | WP_062464619.1 | -
GALKr: Galactokinase | ATP + D-Galactose ⇌ ADP + Alpha-D-Galactose 1-phosphate + H+ | cytosol | 2.7.1.6 | WP_082104675.1 | -
UGLT: UDPglucose--hexose-1-phosphate uridylyltransferase | Alpha-D-Galactose 1-phosphate + UDPglucose ⇌ D-Glucose 1-phosphate + UDPgalactose | cytosol | 2.7.7.12 | - | -
UDPG4E: UDPglucose 4-epimerase | UDPglucose ⇌ UDPgalactose | cytosol | 5.1.3.2 | WP_062464046.1 or WP_062465236.1 or WP_062465368.1 or WP_082104665.1 | -
GUI1: Glucuronate isomerase (D-glucuronate) | D-Glucuronate ⇌ D-Fructuronate | cytosol | 5.3.1.12 | WP_062464233.1 | -
MANAO: Mannonate oxidoreductase | D-Mannonate + NAD+ ⇌ D-Fructuronate + H+ + NADH | cytosol | 1.1.1.57 | - | -
GUI2: Glucuronate isomerase (D-galacturonate) | D-Galacturonate ⇌ D-Tagaturonate | cytosol | 5.3.1.12 | WP_062464233.1 | -
HPYRRx: Hydroxypyruvate reductase (NADH) | H+ + Hydroxypyruvate + NADH → (R)-Glycerate + NAD+ | cytosol | 1.1.1.81 | WP_062464710.1 | -
HPYRRy: Hydroxypyruvate reductase (NADPH) | H+ + Hydroxypyruvate + NADPH → (R)-Glycerate + NADP+ | cytosol | 1.1.1.81 | WP_062464710.1 | -
LACZ: B-galactosidase | H2O + Lactose → D-Galactose + D-Glucose | cytosol | 3.2.1.23 | WP_062460895.1 or WP_062463702.1 or WP_062464238.1 or WP_062464315.1 or WP_062464928.1 or WP_082104497.1 | -
LACZpp: B-galactosidase | H2O + Lactose → D-Galactose + D-Glucose | periplasm | 3.2.1.23 | WP_062461429.1 or WP_062464315.1 | -
MNNH: D-mannonate hydrolyase | D-Mannonate → 2-Dehydro-3-deoxy-D-gluconate + H2O | cytosol | 4.2.1.8 | WP_062464229.1 | -
DDGLK: 2-dehydro-3-deoxygluconokinase | 2-Dehydro-3-deoxy-D-gluconate + ATP → 2-Dehydro-3-deoxy-D-gluconate 6-phosphate + ADP + H+ | cytosol | 2.7.1.45 | WP_062464230.1 | -
OBTFL: 2-Oxobutanoate formate lyase | 2-Oxobutanoate + CoA → Formate + Propanoyl-CoA | cytosol | 2.3.1.54 | WP_062461383.1 or (WP_062461380.1 and WP_062461383.1) | -
MCITS: 2-methylcitrate synthase | H2O + Oxaloacetate + Propanoyl-CoA → 2-Methylcitrate + CoA + H+ | cytosol | 2.3.3.5 | - | -
MCITD: 2-methylcitrate dehydratase | 2-Methylcitrate → Cis-2-Methylaconitate + H2O | cytosol | 4.2.1.79 | WP_062464019.1 | -
MICITDr: 2-methylisocitrate dehydratase | Cis-2-Methylaconitate + H2O ⇌ Methylisocitrate | cytosol | 4.2.1.99 | - | -
MCITL2: Methylisocitrate lyase | Methylisocitrate ⇌ Pyruvate + Succinate | cytosol | 4.1.3.30 | WP_062464430.1 | -
PTA2: Phosphate acetyltransferase | Phosphate + Propanoyl-CoA → CoA + Propanoyl phosphate | cytosol | 2.3.1.8 | - | -
PPAKr: Propionate kinase | ADP + Propanoyl phosphate ⇌ ATP + Propionate (n-C3:0) | cytosol | 2.7.2.15 | WP_062463187.1 | -
OP4ENH: 2-oxopent-4-enoate hydratase | H2O + 2-Oxopent-4-enoate → 4-Hydroxy-2-oxopentanoate | cytosol | 4.2.1.80 | - | -
HOPNTAL: 4-hydroxy-2-oxopentanoate aldolase | 4-Hydroxy-2-oxopentanoate → Acetaldehyde + Pyruvate | cytosol | 4.1.3.39 | - | -
PGLYCP: Phosphoglycolate phosphatase | 2-Phosphoglycolate + H2O → Glycolate + Phosphate | cytosol | 3.1.3.18 | WP_062464398.1 | -
PMANM: Phosphomannomutase | D-Mannose 1-phosphate ⇌ D-Mannose 6-phosphate | cytosol | 5.4.2.8 | WP_062461468.1 or WP_062463087.1 or WP_062463478.1 | -
MN6PP: Mannose 6-phosphate phosphatase | H2O + D-Mannose 6-phosphate → D-Mannose + Phosphate | cytosol | - | WP_062464664.1 or WP_062464861.1 or WP_062465380.1 | -
HEX4: Hexokinase (D-mannose:ATP) | ATP + D-Mannose → ADP + H+ + D-Mannose 6-phosphate | cytosol | 2.7.1.7 | WP_062463279.1 | -
PPM: Phosphopentomutase | Alpha-D-Ribose 1-phosphate ⇌ Alpha-D-Ribose 5-phosphate | cytosol | 5.4.2, 5.4.2.2, 5.4.2.7 | WP_062464524.1 | -
R5PP: Ribose 5-phosphate phosphatase | H2O + Alpha-D-Ribose 5-phosphate → Phosphate + D-Ribose | cytosol | - | WP_062464664.1 or WP_062465380.1 | -
RBK: Ribokinase | ATP + D-Ribose → ADP + H+ + Alpha-D-Ribose 5-phosphate | cytosol | 2.7.1.15 | WP_082104546.1 or WP_082104568.1 | -
RMI: L-rhamnose isomerase | L-Rhamnose ⇌ L-Rhamnulose | cytosol | 5.3.1.14 | WP_062464071.1 | -
RMK: Rhamnulokinase | ATP + L-Rhamnulose → ADP + H+ + L-Rhamnulose 1-phosphate | cytosol | 2.7.1.5 | WP_062464073.1 | -
SUCR: Sucrose hydrolyzing enzyme | H2O + Sucrose → D-Fructose + D-Glucose | cytosol | 3.2.1.48 | WP_062461129.1 | -
TRE6PH: Trehalose-6-phosphate hydrolase | H2O + Alpha,alpha'-Trehalose 6-phosphate → D-Glucose 6-phosphate + D-Glucose | cytosol | 3.2.1.93 | WP_062461129.1 | -
XYLI1: Xylose isomerase | D-Xylose ⇌ D-Xylulose | cytosol | 5.3.1.5 | WP_062463822.1 | -
XYLK: Xylulokinase | ATP + D-Xylulose → ADP + H+ + D-Xylulose 5-phosphate | cytosol | 2.7.1.17 | WP_062463820.1 | -
AMALT1: Amylomaltase (maltotriose) | Maltose + Maltotriose → D-Glucose + Maltotetraose | cytosol | 2.4.1.25 | WP_062461150.1 | -
AMALT2: Amylomaltase (maltotetraose) | Maltose + Maltotetraose → D-Glucose + Maltopentaose | cytosol | 2.4.1.25 | WP_062461150.1 | -
AMALT3: Amylomaltase (maltopentaose) | Maltose + Maltopentaose → D-Glucose + Maltohexaose | cytosol | 2.4.1.25 | WP_062461150.1 | -
AMALT4: Amylomaltase (maltohexaose) | Maltose + Maltohexaose → D-Glucose + Maltoheptaose | cytosol | 2.4.1.25 | WP_062461150.1 | -
MLTG5: Maltodextrin glucosidase (maltoheptaose) | H2O + Maltoheptaose → D-Glucose + Maltohexaose | cytosol | 3.2.1.20 | WP_062461129.1 | -
MLTG4: Maltodextrin glucosidase (maltohexaose) | H2O + Maltohexaose → D-Glucose + Maltopentaose | cytosol | 3.2.1.20 | WP_062461129.1 | -
MLTG3: Maltodextrin glucosidase (maltopentaose) | H2O + Maltopentaose → D-Glucose + Maltotetraose | cytosol | 3.2.1.74 | WP_062461129.1 | -
MLTG2: Maltodextrin glucosidase (maltotetraose) | H2O + Maltotetraose → D-Glucose + Maltotriose | cytosol | - | WP_062461129.1 | -
MLTG1: Maltodextrin glucosidase (maltotriose) | H2O + Maltotriose → D-Glucose + Maltose | cytosol | 3.2.1.20 | WP_062461129.1 | -
MTI: Maltose trehalose isomerase | Trehalose ⇌ Maltose | cytosol | 5.4.99.16 | - | -
MOTS1: Maltooligosyltrehalose synthase (maltotetraose) | Maltotetraose → Maltosyltrehalose | cytosol | - | - | -
MOTH1: Maltooligosyltrehalose trehalohydrolase (maltosyltrehalose) | H2O + Maltosyltrehalose → Maltose + Trehalose | cytosol | - | WP_082104557.1 | -
MOTS2: Maltooligosyltrehalose synthase (maltopentaose) | Maltopentaose → Maltotriosyltrehalose | cytosol | - | - | -
MOTH2: Maltooligosyltrehalose trehalohydrolase (maltotriosyltrehalose) | H2O + Maltotriosyltrehalose → Maltotriose + Trehalose | cytosol | - | WP_082104557.1 | -
MOTS3: Maltooligosyltrehalose synthase (maltohexaose) | Maltohexaose → Maltotetraosyltrehalose | cytosol | - | - | -
MOTH3: Maltooligosyltrehalose trehalohydrolase (maltotetraosyltrehalose) | H2O + Maltotetraosyltrehalose → Maltotetraose + Trehalose | cytosol | - | WP_082104557.1 | -
MOTS4: Maltooligosyltrehalose synthase (maltoheptaose) | Maltoheptaose → Maltopentaosyltrehalose | cytosol | - | - | -
MOTH4: Maltooligosyltrehalose trehalohydrolase (maltopentaosyltrehalose) | H2O + Maltopentaosyltrehalose → Maltopentaose + Trehalose | cytosol | - | WP_082104557.1 | -
GGGABADr: Gamma-glutamyl-gamma aminobutyric acid dehydrogenase | Gamma-glutamyl-gamma-butyraldehyde + H2O + NADP+ ⇌ Gamma-glutamyl-gamma aminobutyric acid + 2 H+ + NADPH | cytosol | 1.2.1.- | WP_082104521.1 | -
GGGABAH: Gamma-glutamyl-gamma-aminobutyric acid hydrolase | Gamma-glutamyl-gamma aminobutyric acid + H2O → 4-Aminobutanoate + L-Glutamate | cytosol | 3.5.1.94 | - | -
GGPTRCS: Gamma glutamyl putrescine synthase | ATP + L-Glutamate + Putrescine → ADP + Gamma-glutamyl-putrescine + H+ + Phosphate | cytosol | 6.3.1.11 | - | -
GGPTRCO: Gamma glutamyl putrescine oxidase | Gamma-glutamyl-putrescine + H2O + O2 → Gamma-glutamyl-gamma-butyraldehyde + Hydrogen peroxide + Ammonium | cytosol | - | WP_062461368.1 or WP_082104377.1 | -